MapMan bin: Nutrient uptake > metal homeostasis > iron > long-distance iron transport
Species: Carpinus fangiana
Database: MapMan bin assignment (PLAZA 5.0)
Identifier: 25.4.2.5
Parent bin: Nutrient uptake > metal homeostasis > iron
Child terms with annotated genes: Nutrient uptake > metal homeostasis > iron > long-distance iron transport > ferric-citrate complex transporter (FRD) (3); Nutrient uptake > metal homeostasis > iron > long-distance iron transport > ferric cation chelator protein (FPN) (1); Nutrient uptake > metal homeostasis > iron > long-distance iron transport > metal chelator nicotianamine transporter (TCR) (4)

Nutrient uptake > metal homeostasis > iron > long-distance iron transport > ferric-citrate complex transporter (FRD) (3):
- Cfa016849
- Cfa010763
- Cfa009769

Nutrient uptake > metal homeostasis > iron > long-distance iron transport > ferric cation chelator protein (FPN) (1):
- Cfa017100

Nutrient uptake > metal homeostasis > iron > long-distance iron transport > metal chelator nicotianamine transporter (TCR) (4):
- Cfa005293
- Cfa011258
- Cfa014013
- Cfa021663
